Alanine, aspartate and glutamate metabolism - Microcystis panniformis
KEGG pathway mpk00250
Organism: Microcystis panniformis (Prokaryotes > Bacteria > Cyanobacteriota > Microcystis)
Genes are placed on KEGG's reference pathway by orthology. The organism may not use every step.
Class: Metabolism > Amino acid metabolism

GABA (gamma-Aminobutyrate) shunt (module M00027, partly present):
1. L-Glutamate => 4-Aminobutanoate. L-Glutamate <=> 4-Aminobutanoate + CO2 (R00261, EC 4.1.1.15). Catalysed by glutamate decarboxylase: VL20_3662.
2. 4-Aminobutanoate <=> Succinate semialdehyde. Reaction R01648 or R10178. No gene is listed for this step.
3. Succinate semialdehyde => Succinate. Succinate semialdehyde + NAD+ + H2O <=> Succinate + NADH + H+ (R00713, EC 1.2.1.16). Catalysed by succinate-semialdehyde dehydrogenase / glutarate-semialdehyde dehydrogenase: VL20_4378. Alternatively: Succinate semialdehyde + NADP+ + H2O <=> Succinate + NADPH + H+ (R00714, EC 1.2.1.16, 1.2.1.79). Catalysed by succinate-semialdehyde dehydrogenase / glutarate-semialdehyde dehydrogenase: VL20_4378.

Further reactions:
  L-Glutamate <=> Ammonia + 2-Oxoglutarate. L-Glutamate + NADP+ + H2O <=> 2-Oxoglutarate + Ammonia + NADPH + H+ (R00248, EC 1.4.1.4). Catalysed by glutamate dehydrogenase (NADP+): VL20_237.
  L-Glutamate => L-Glutamine. ATP + L-Glutamate + Ammonia <=> ADP + Orthophosphate + L-Glutamine (R00253, EC 6.3.1.2). Catalysed by glutamine synthetase: VL20_4464, VL20_130.
  L-Glutamine => Ammonia + L-Glutamate. L-Glutamine + H2O <=> L-Glutamate + Ammonia (R00256, EC 3.5.1.2, 6.3.5.5). Catalysed by glutaminase: VL20_4785, VL20_2463; carbamoyl-phosphate synthase small subunit: VL20_5222; phosphoribosylformylglycinamidine synthase subunit PurQ / glutaminase: VL20_946.
  L-Glutamine => Carbamoyl phosphate. 2 ATP + L-Glutamine + HCO3- + H2O <=> 2 ADP + Orthophosphate + L-Glutamate + Carbamoyl phosphate (R00575, EC 6.3.5.5). Catalysed by carbamoyl-phosphate synthase small subunit: VL20_5222.
  L-Glutamine => D-Glucosamine 6-phosphate. L-Glutamine + D-Fructose 6-phosphate <=> L-Glutamate + D-Glucosamine 6-phosphate (R00768, EC 2.6.1.16). Catalysed by glutamine---fructose-6-phosphate transaminase (isomerizing): VL20_4269.
  (S)-1-Pyrroline-5-carboxylate <=> L-Glutamate. (S)-1-Pyrroline-5-carboxylate + NAD+ + 2 H2O <=> L-Glutamate + NADH + H+ (R00707, EC 1.2.1.88). Catalysed by RHH-type transcriptional regulator, proline utilization regulon repressor / proline dehydrogenase / delta 1-pyrroline-5-carboxylate dehydrogenase: VL20_1605.
  (S)-1-Pyrroline-5-carboxylate <=> L-Glutamate. (S)-1-Pyrroline-5-carboxylate + NADP+ + 2 H2O <=> L-Glutamate + NADPH + H+ (R00708, EC 1.2.1.88). Catalysed by RHH-type transcriptional regulator, proline utilization regulon repressor / proline dehydrogenase / delta 1-pyrroline-5-carboxylate dehydrogenase: VL20_1605.
  Pyruvate => L-Alanine. L-Alanine + NAD+ + H2O <=> Pyruvate + Ammonia + NADH + H+ (R00396, EC 1.4.1.1). Catalysed by alanine dehydrogenase: VL20_2312.
  L-Aspartate <=> Oxaloacetate. L-Aspartate + 2-Oxoglutarate <=> Oxaloacetate + L-Glutamate (R00355, EC 2.6.1.1). Catalysed by aspartate aminotransferase: VL20_3135.
  L-Aspartate => Oxaloacetate. L-Aspartate + H2O + Oxygen <=> Oxaloacetate + Ammonia + Hydrogen peroxide (R00357, EC 1.4.3.16). Catalysed by L-aspartate oxidase: VL20_4849.
  L-Asparagine => L-Aspartate. L-Asparagine + H2O <=> L-Aspartate + Ammonia (R00485, EC 3.5.1.1). Catalysed by L-asparaginase: VL20_1269; L-asparaginase / beta-aspartyl-peptidase: VL20_5774.
  L-Aspartate <=> D-Aspartate (R00491, EC 5.1.1.13). Catalysed by aspartate racemase: VL20_5555.
  L-Aspartate <=> L-Asparagine. ATP + L-Aspartate + L-Glutamine + H2O <=> AMP + Diphosphate + L-Asparagine + L-Glutamate (R00578, EC 6.3.5.4). Catalysed by asparagine synthase (glutamine-hydrolysing): VL20_4611, VL20_5396.
  L-Aspartate => N6-(1,2-Dicarboxyethyl)-AMP. GTP + IMP + L-Aspartate <=> GDP + Orthophosphate + N6-(1,2-Dicarboxyethyl)-AMP (R01135, EC 6.3.4.4). Catalysed by adenylosuccinate synthase: VL20_4507.
  N6-(1,2-Dicarboxyethyl)-AMP => Fumarate. N6-(1,2-Dicarboxyethyl)-AMP <=> Fumarate + AMP (R01083, EC 4.3.2.2). Catalysed by adenylosuccinate lyase: VL20_5312.
  L-Aspartate => N-Carbamoyl-L-aspartate. Carbamoyl phosphate + L-Aspartate <=> Orthophosphate + N-Carbamoyl-L-aspartate (R01397, EC 2.1.3.2). Catalysed by aspartate carbamoyltransferase catalytic subunit: VL20_3766.
  L-Aspartate => N-(L-Arginino)succinate. ATP + L-Citrulline + L-Aspartate <=> AMP + Diphosphate + N-(L-Arginino)succinate (R01954, EC 6.3.4.5). Catalysed by argininosuccinate synthase: VL20_6307.
  N-(L-Arginino)succinate => Fumarate. N-(L-Arginino)succinate <=> Fumarate + L-Arginine (R01086, EC 4.3.2.1). Catalysed by argininosuccinate lyase: VL20_4533.

Compounds on the reference map, across all species:
Ammonia; Pyruvate; L-Glutamate; 2-Oxoglutarate; Oxaloacetate; L-Alanine; Succinate; L-Aspartate; L-Glutamine; Fumarate; L-Asparagine; Citrate; Carbamoyl phosphate; Succinate semialdehyde; 4-Aminobutanoate; D-Glucosamine 6-phosphate; D-Aspartate; N-Carbamoyl-L-aspartate; 2-Oxoglutaramate; N-Acetyl-L-aspartate; 2-Oxosuccinamate; 5-Phosphoribosylamine; N-(L-Arginino)succinate; N6-(1,2-Dicarboxyethyl)-AMP; (S)-1-Pyrroline-5-carboxylate; N-Acetylaspartylglutamate; beta-Citryl-L-glutamate; N-Acetylaspartylglutamylglutamate

Related pathways:
  Glycolysis / Gluconeogenesis; Citrate cycle (TCA cycle); Arginine biosynthesis; Purine metabolism; Pyrimidine metabolism; Glycine, serine and threonine metabolism; Monobactam biosynthesis; Lysine biosynthesis; Arginine and proline metabolism; Histidine metabolism; beta-Alanine metabolism; Cyanoamino acid metabolism; D-Amino acid metabolism; Glutathione metabolism; Amino sugar and nucleotide sugar metabolism; Pyruvate metabolism; Glyoxylate and dicarboxylate metabolism; Butanoate metabolism; C5-Branched dibasic acid metabolism; Nicotinate and nicotinamide metabolism; Pantothenate and CoA biosynthesis; Porphyrin metabolism; Nitrogen metabolism
